ONIVA12G03450 targets
Oryza nivara, PlantRegMap

Method: promoter scan with the factor's binding motif, no further support

Genes with the motif in their promoter (359):
ONIVA12G15970, ONIVA04G07060, EPlONIG00000000941, ONIVA05G24740, ONIVA03G43040, ONIVA12G07950, ONIVA01G43740, ONIVA03G13630, ONIVA07G16370, ONIVA01G05340, ONIVA05G23770, ONIVA05G03750, ONIVA04G16420, ONIVA03G10100, ONIVA09G08280, ONIVA02G05870, ONIVA11G13920, ONIVA02G03900, ONIVA01G46090, ONIVA08G08500, ONIVA08G25470, ONIVA06G07170, ONIVA02G30980, ONIVA04G22510, ONIVA03G31160,
ONIVA04G21970, ONIVA10G22090, ONIVA12G13800, ONIVA07G14230, ONIVA11G13940, EPlONIG00000000234, ONIVA05G11110, ONIVA01G12610, ONIVA05G24730, ONIVA07G22410, ONIVA10G07950, ONIVA01G26690, ONIVA02G24830, ONIVA03G12470, ONIVA10G11540, ONIVA12G10570, ONIVA01G34710, ONIVA01G12090, ONIVA05G15660, ONIVA09G10290, ONIVA04G04990, ONIVA05G19820, ONIVA01G08920, ONIVA09G12270, ONIVA03G06190,
ONIVA09G00250, ONIVA05G03800, ONIVA04G06330, ONIVA08G22700, ONIVA06G07230, ONIVA03G22680, ONIVA01G26010, ONIVA02G33720, ONIVA03G12210, ONIVA10G13620, ONIVA04G07210, ONIVA03G10020, ONIVA02G29860, ONIVA07G09500, ONIVA08G22250, ONIVA03G40540, ONIVA03G37780, ONIVA03G20590, ONIVA07G18310, ONIVA09G19570, ONIVA01G51480, ONIVA08G15540, ONIVA04G11040, ONIVA08G24030, ONIVA12G17840,
ONIVA12G18370, ONIVA11G18600, ONIVA05G02780, ONIVA06G10790, ONIVA05G12930, ONIVA02G30620, ONIVA09G04420, ONIVA02G21840, ONIVA11G06390, ONIVA01G32050, ONIVA06G21430, ONIVA07G04480, ONIVA01G35190, ONIVA05G17450, ONIVA05G09390, ONIVA11G11820, ONIVA07G07240, ONIVA11G21030, ONIVA01G43590, ONIVA01G39540, ONIVA08G05500, ONIVA03G42160, ONIVA09G07970, ONIVA07G10650, ONIVA04G08810,
ONIVA04G15240, ONIVA03G36630, ONIVA10G05270, ONIVA09G04120, ONIVA12G06690, ONIVA12G13360, ONIVA03G07570, ONIVA01G04690, ONIVA03G42100, ONIVA03G09280, ONIVA03G41470, ONIVA08G10530, ONIVA06G12260, ONIVA02G37600, ONIVA01G09220, ONIVA05G08400, ONIVA05G19710, ONIVA03G11300, ONIVA09G18200, ONIVA02G36990, ONIVA06G26080, ONIVA04G00020, ONIVA01G49270, ONIVA02G12730, ONIVA09G17400,
ONIVA01G18240, ONIVA01G05370, ONIVA05G19080, ONIVA01G41670, ONIVA06G14370, ONIVA11G01170, ONIVA04G22930, ONIVA04G11250, ONIVA12G07260, ONIVA02G35000, ONIVA08G06080, ONIVA03G36030, ONIVA03G35200, ONIVA07G12440, ONIVA07G08030, ONIVA01G16670, ONIVA06G29180, ONIVA05G26010, ONIVA04G06640, EPlONIG00000001067, ONIVA01G41640, ONIVA04G10310, EPlONIG00000000235, ONIVA01G26910, ONIVA03G02800,
ONIVA04G24720, ONIVA01G50820, ONIVA02G07060, ONIVA06G08410, ONIVA03G10570, ONIVA02G08210, ONIVA01G19560, ONIVA01G15520, ONIVA03G30920, EPlONIG00000001699, ONIVA09G14500, ONIVA01G35780, ONIVA11G21850, ONIVA04G14750, EPlONIG00000000895, ONIVA02G19260, ONIVA02G34700, ONIVA10G17300, ONIVA10G00580, ONIVA02G19270, ONIVA08G26110, ONIVA06G06660, ONIVA01G45000, EPlONIG00000000523, ONIVA05G00440,
ONIVA01G24100, EPlONIG00000001783, ONIVA05G11130, ONIVA08G24570, ONIVA07G27270, ONIVA07G07230, ONIVA01G22270, ONIVA09G12550, ONIVA07G03460, ONIVA07G05590, ONIVA12G00980, ONIVA02G15370, ONIVA01G14990, ONIVA05G14730, ONIVA11G18280, ONIVA07G26830, ONIVA06G14290, ONIVA01G03750, ONIVA02G32260, ONIVA03G15590, ONIVA10G12370, ONIVA12G06910, ONIVA09G10570, ONIVA06G15210, ONIVA06G26550,
ONIVA03G28800, ONIVA06G07060, ONIVA04G15410, ONIVA07G20530, EPlONIG00000001133, ONIVA01G40170, EPlONIG00000001634, EPlONIG00000000528, ONIVA10G03680, ONIVA01G01710, ONIVA02G14290, ONIVA05G14500, ONIVA06G29250, ONIVA03G23240, ONIVA05G04310, ONIVA09G03020, ONIVA08G14040, ONIVA09G01910, ONIVA01G42530, ONIVA01G46330, ONIVA04G28380, ONIVA01G50850, ONIVA08G05200, ONIVA05G23980, ONIVA07G09820,
ONIVA12G08910, EPlONIG00000001446, ONIVA04G03360, ONIVA12G06070, ONIVA06G16240, ONIVA10G03430, ONIVA12G10190, ONIVA03G10040, ONIVA03G25140, ONIVA02G17670, ONIVA04G07840, ONIVA09G02390, ONIVA03G31630, ONIVA03G04620, ONIVA02G40520, ONIVA01G17910, ONIVA12G07230, ONIVA10G01570, ONIVA01G45250, ONIVA03G35900, ONIVA12G15260, ONIVA03G35860, ONIVA03G06900, ONIVA11G01390, ONIVA01G25010,
ONIVA05G05810, ONIVA01G21560, ONIVA07G12520, ONIVA03G35880, ONIVA01G09590, ONIVA11G22360, ONIVA04G05100, ONIVA06G18290, ONIVA10G15820, ONIVA01G36780, ONIVA01G48680, ONIVA02G09620, ONIVA06G23890, ONIVA07G22400, ONIVA01G15010, ONIVA12G07980, ONIVA03G40710, ONIVA05G27530, ONIVA02G24820, ONIVA11G21640, ONIVA01G09970, ONIVA01G46960, ONIVA08G07610, ONIVA03G39130, ONIVA08G04980,
ONIVA01G35270, ONIVA06G06720, ONIVA12G08920, ONIVA01G38850, ONIVA06G30510, ONIVA01G43480, ONIVA11G18380, ONIVA01G20920, ONIVA02G05520, ONIVA04G06650, ONIVA04G15030, ONIVA08G19420, ONIVA04G19350, ONIVA04G11940, ONIVA09G02110, ONIVA09G02000, ONIVA11G19350, ONIVA11G13930, ONIVA02G33010, ONIVA02G02470, ONIVA03G35350, ONIVA05G25490, ONIVA07G09430, ONIVA06G16290, ONIVA01G30590,
ONIVA11G03870, ONIVA05G14740, ONIVA09G11570, EPlONIG00000000746, ONIVA09G03780, ONIVA12G03220, ONIVA02G21390, ONIVA08G07760, ONIVA11G02680, ONIVA03G21310, ONIVA07G26240, ONIVA01G30670, ONIVA07G10700, ONIVA04G19360, ONIVA01G48790, ONIVA11G02670, ONIVA09G03100, ONIVA06G18230, ONIVA02G34360, EPlONIG00000001772, ONIVA05G21390, ONIVA02G12780, ONIVA12G01260, ONIVA12G02040, ONIVA06G12840,
ONIVA06G13350, ONIVA07G18400, ONIVA02G01820, ONIVA01G02250, ONIVA10G14810, ONIVA08G09370, ONIVA09G11020, ONIVA01G00920, ONIVA03G40200, ONIVA07G13380, ONIVA03G13190, ONIVA06G18240, ONIVA09G15460, ONIVA05G09060, ONIVA05G29930, EPlONIG00000001839, ONIVA08G09010, ONIVA09G19260, ONIVA08G23280, ONIVA10G19950, ONIVA06G11120, ONIVA01G38700, ONIVA08G25890, ONIVA06G13410, ONIVA01G24680,
ONIVA01G25590, ONIVA02G03740, ONIVA07G14840, EPlONIG00000001001, ONIVA05G17980, ONIVA09G05430, ONIVA02G34140, ONIVA07G09310, ONIVA05G08280
